Organism: Lolium perenne
Source: MapMan bin assignment (PLAZA 5.0)

Genes assigned to this bin (2):
- V3.Lp_chr1_0G6560
- V3.Lp_chr5_0G10962

MapMan bin: Coenzyme metabolism > tetrapyrrol biosynthesis > heme biosynthesis and modification > ferrochelatase
Identifier: 7.12.5.1
Parent bin: Coenzyme metabolism > tetrapyrrol biosynthesis > heme biosynthesis and modification
